Aminobenzoate degradation - Telmatocola sphagniphila
KEGG pathway tsph00627
Organism: Telmatocola sphagniphila (Prokaryotes > Bacteria > Planctomycetota > Telmatocola)
The steps and any description are KEGG's general ones. This genome's genes are matched to them by orthology.
Class: Metabolism > Xenobiotics biodegradation and metabolism

Reactions:
* Phenol => 4-Hydroxybenzoate. 4-Hydroxybenzoate <=> Phenol + CO2 (R01238, EC 4.1.1.61). Catalysed by flavin prenyltransferase: KIH39_02435.
* Benzamide => Benzoate. Benzamide + H2O <=> Benzoate + Ammonia (R05590, EC 3.5.1.4). Catalysed by amidase: KIH39_12085.
